EMBL GEMs Sphingomonas adhaesiva NBRC 15099: Fatty Acid Metabolism
Organism: Sphingomonas adhaesiva NBRC 15099
3 reactions.
The model file names no subsystems; reactions are grouped by the subsystem or pathway that their identifiers have in BiGG, VMH, KEGG or MetaCyc, so a group may be only a fragment of its pathway.

- H2O + Phosphatidylethanolamine (dihexadecanoyl, n-C16:0) → 2-Acyl-sn-glycero-3-phosphoethanolamine (n-C16:0) + H+ + Hexadecanoate (n-C16:0) in the cytosol. PLIPA1E160 (EC 3.1.1.32), no gene assigned.
- H2O + Phosphatidylethanolamine (dioctadecanoyl, n-C18:0) → 2-Acyl-sn-glycero-3-phosphoethanolamine (n-C18:0) + H+ + Octadecanoate (n-C18:0) in the cytosol. PLIPA1E180 (EC 3.1.1.32), no gene assigned.
- 3 H+ + Malonyl-CoA + 2 NADPH + Octadecanoate (n-C18:0) → CO2 + CoA + H2O + 2 NADP+ + Arachidic acid in the cytosol. FAS200, no gene assigned.